Pathway: Cobalamin transport and metabolism - Devosia ginsengisoli
KEGG pathway dea04980
Organism: Devosia ginsengisoli (Prokaryotes > Bacteria > Alphaproteobacteria > Devosia)
Derived from the reference map by orthology, which does not show that the pathway is active here.
Class: Organismal Systems > Digestive system

[Interactions and regulation (reference wiring, genes placed by orthology)]
- FPZ08_14010 [MMAB] activates Cob(II)alamin by binding.
- Cobamide coenzyme activates scpA.

[Genes]
- FPZ08_14010: cob(I)yrinic acid a,c-diamide adenosyltransferase [K00798; EC 2.5.1.17]
- scpA (FPZ08_18320): methylmalonyl-CoA mutase [K01847; EC 5.4.99.2]
- metH (FPZ08_05275): methionine synthase [K00548; EC 2.1.1.13]
